Gut microbiome atlas model msp_0462: Lysine biosynthesis
Organism: unclassified Ruminococcaceae (metagenomic species pangenome msp_0462)
13 reactions.
The model file names no subsystems; reactions are grouped by the subsystem or pathway that their identifiers have in BiGG, VMH, KEGG or MetaCyc, so a group may be only a fragment of its pathway.

1. N6-Acetyl-LL-2,6-diaminoheptanedioate amidohydrolase, EC 3.5.1.47
   H2O + N-acetyl-LL-2,6-diaminopimelate → Acetate + LL-2,6-Diaminopimelate  (cytosol)

2. N-Succinyl-LL-2,6-diaminoheptanedioate amidohydrolase, EC 3.5.1.18
   H2O + N-Succinyl-L-2,6-diaminopimelate ⇌ Succinate + LL-2,6-Diaminopimelate  (cytosol)

3. LL-2,6-Diaminoheptanedioate 2-epimerase, EC 5.1.1.7
   LL-2,6-Diaminopimelate ⇌ meso-2,6-Diaminopimelate  (cytosol)

4. meso-2,6-Diaminoheptanedioate carboxy-lyase, EC 4.1.1.20
   H+ + meso-2,6-Diaminopimelate → CO2 + L-Lysine  (cytosol)

5. N6-(L-1,3-Dicarboxypropyl)-L-lysine:NAD+ oxidoreductase, EC 1.5.1.7
   NADH + 2-Oxoglutarate + L-Lysine + H+ → H2O + NAD + Saccharopine  (cytosol)

6. meso-2,6-diaminoheptanedioate:NADP+ oxidoreductase (deaminating), EC 1.4.1.16
   H2O + NADP + meso-2,6-Diaminopimelate ⇌ NADPH + NH3 + H+ + L-2-Amino-6-oxopimelate  (cytosol)

7. UDP-N-acetylmuramoyl-L-alanyl-D-glutamate:meso-2,6-, EC 6.3.2.13
   ATP + meso-2,6-Diaminopimelate + UDP-N-acetylmuramoyl-L-alanyl-D-glutamate → ADP + Phosphate + H+ + UDP-N-acetylmuramoyl-L-alanyl-D-gamma-glutamyl-meso-2-6-diaminopimelate  (cytosol)

8. UDP-N-acetylmuramoyl-L-alanyl-D-glutamyl-meso-2,6-, EC 6.3.2.10, 6.3.2.15
   ATP + Ala-Ala + UDP-N-acetylmuramoyl-L-alanyl-D-gamma-glutamyl-meso-2-6-diaminopimelate → ADP + Phosphate + H+ + UDP-N-acetylmuramoyl-L-alanyl-D-glutamyl-6-carboxy-L-lysyl-D-alanyl- D-alanine  (cytosol)

9. 2,3,4,5-Tetrahydrodipicolinate:NAD+ oxidoreductase, EC 1.3.1.26
   NAD + tetrahydrodipicolinate ⇌ NADH + H+ + Dihydrodipicolinate  (cytosol)

10. 2,3,4,5-Tetrahydrodipicolinate:NADP+ oxidoreductase, EC 1.3.1.26
   NADP + tetrahydrodipicolinate ⇌ NADPH + H+ + Dihydrodipicolinate  (cytosol)

11. Acetyl-CoA:L-2,3,4,5-tetrahydrodipicolinate N2-acetyltransferase, EC 2.3.1.89
   H2O + Acetyl-CoA + tetrahydrodipicolinate ⇌ CoA + L-2-Acetamido-6-oxopimelate  (cytosol)

12. Acetyl-L,L-diaminopimelate aminotransferase, EC 2.6.1.-
   2-Oxoglutarate + N-acetyl-LL-2,6-diaminopimelate ⇌ L-Glutamate + L-2-Acetamido-6-oxopimelate  (cytosol)

13. N-Succinyl-L-2,6-diaminoheptanedioate:2-ocoglytarate, EC 2.6.1.17
   2-Oxoglutarate + N-Succinyl-L-2,6-diaminopimelate ⇌ L-Glutamate + N-Succinyl-L-2-amino-6-oxopimelate  (cytosol)